Organism: Punica granatum
Source: MapMan bin assignment (PLAZA 5.0)

Genes assigned to this bin (1):
- PGR031G3547

MapMan bin: Chromatin organisation > post-translational histone modification > histone lysine methylation > class-I histone methyltransferase activities > PRC2 histone methylation complex > VRN/FIS/EMF core subcomplexes > component FIE
Identifier: 12.3.3.2.1.1.2
Parent bin: Chromatin organisation > post-translational histone modification > histone lysine methylation > class-I histone methyltransferase activities > PRC2 histone methylation complex > VRN/FIS/EMF core subcomplexes
